2762557.3 (emmamglass/ProbioticsAndWomensHealth): Methane metabolism
Organism: Campylobacter massiliensis
5 reactions and 5 genes.
The model file names no subsystems; reactions are grouped by the subsystem or pathway that their identifiers have in BiGG, VMH, KEGG or MetaCyc, so a group may be only a fragment of its pathway.
The model names genes by KEGG entries, such as dae:Dtox_3503. These are probably homologs, not this organism's own genes.

1. Formate dehydrogenase (NADP+), EC 1.17.1.10, 1.2.1.43
   NADP + Formate -> NADPH + CO2  (cytosol)
   Genes: dae:Dtox_3503

2. Fructose-Bisphosphate Aldolase, Putative, EC 4.1.2.13
   Glycerone-phosphate + Glyceraldehyde3-phosphate <-> D-fructose-1,6-bisphosphate  (cytosol)
   Genes: crx:CRECT_0938

3. Fructose-1,6-Bisphosphatase, Putative / D-Fructose-1,6-Bisphosphate 1-Phosphohydrolase, Putative / Fbpase, Putative, EC 3.1.3.11
   H2O + D-fructose-1,6-bisphosphate <-> Phosphate + D-fructose-6-phosphate  (cytosol)
   Genes: crx:CRECT_1570

4. carbon-monoxide,water:ferredoxin oxidoreductase, EC 1.2.7.4
   CO2 + 3 H+ + Reducedferredoxin <-> H2O + CO + Oxidizedferredoxin  (cytosol)
   Genes: tfr:BR63_06570

5. 5,10-methylenetetrahydromethanopterin:glycine hydroxymethyltransferase, EC 2.1.2.-, 2.1.2.1
   H4MPT + L-Serine <-> 5,10-Methylenetetrahydromethanopterin + H2O + Glycine  (cytosol)
   Genes: crx:CRECT_0452

Genes: dae:Dtox_3503, crx:CRECT_0938, tfr:BR63_06570, crx:CRECT_1570, crx:CRECT_0452